Leukotriene metabolism in Monodelphis domestica (part 2 of 2)
Subsystem of 13616 (GEMsforTrophicLevels), a genome-scale metabolic model of Monodelphis domestica. It holds 170 reactions and 181 genes.

reaction | equation | compartment | EC | gene rule | PMID
HMR_1151 | 5-oxo-6-trans-LTB4 + H+ + NADPH <-> 6,7-dihydro-5-oxo-LTB4 + NADP+ | endoplasmic reticulum | - | ENSMODG00000000796 or ENSMODG00000000829 or LOC100023582 or CYP19A1 or CYP2D6 or CYPIIF2 or LOC100018858 or LOC100018927 or LOC100018958 or LOC100018994 or CYP1B1 or LOC100029908 or LOC100015828 or LOC100013359 or LOC100013399 or LOC100011399 or LOC100013446 or LOC100013494 or CYP2U1 or ENSMODG00000044972 or LOC100023606 or ENSMODG00000046744 or LOC100010820 | -
HMR_1155 | 6,7-dihydro-5-oxo-LTB4 + H+ + NADPH <-> 6,7-dihydro-LTB4 + NADP+ | endoplasmic reticulum | 1.14.14.1 | ENSMODG00000000796 or ENSMODG00000000829 or LOC100023582 or CYP19A1 or CYP2D6 or CYPIIF2 or LOC100018858 or LOC100018927 or LOC100018958 or LOC100018994 or CYP1B1 or LOC100029908 or LOC100015828 or LOC100013359 or LOC100013399 or LOC100011399 or LOC100013446 or LOC100013494 or CYP2U1 or ENSMODG00000044972 or LOC100023606 or ENSMODG00000046744 or LOC100010820 | 9694844
HMR_1159 | 5-oxo-12(R)-hydroxy-eicosa-(8E,10E,14Z)-trienoyl-CoA + AMP + PPi <-> 6,7-dihydro-5-oxo-LTB4 + ATP + CoA | endoplasmic reticulum | 6.2.1.3 | LOC100025546 or SLC27A2 or ACSL1 or ACSL5 or ACSL4 or ACSBG1 or ACSL3 or MEIKIN or ENSMODG00000049985 | 9784915
HMR_1152 | 5-oxo-6-trans-LTB4 + H+ + NADPH <-> 6,7-dihydro-5-oxo-LTB4 + NADP+ | peroxisome | - | ENSMODG00000000796 or ENSMODG00000000829 or LOC100023582 or CYP19A1 or CYP2D6 or CYPIIF2 or LOC100018858 or LOC100018927 or LOC100018958 or LOC100018994 or CYP1B1 or LOC100029908 or LOC100015828 or LOC100013359 or LOC100013399 or LOC100011399 or LOC100013446 or LOC100013494 or CYP2U1 or ENSMODG00000044972 or LOC100023606 or ENSMODG00000046744 or LOC100010820 | -
HMR_1156 | 6,7-dihydro-5-oxo-LTB4 + H+ + NADPH <-> 6,7-dihydro-LTB4 + NADP+ | peroxisome | 1.14.14.1 | ENSMODG00000000796 or ENSMODG00000000829 or LOC100023582 or CYP19A1 or CYP2D6 or CYPIIF2 or LOC100018858 or LOC100018927 or LOC100018958 or LOC100018994 or CYP1B1 or LOC100029908 or LOC100015828 or LOC100013359 or LOC100013399 or LOC100011399 or LOC100013446 or LOC100013494 or CYP2U1 or ENSMODG00000044972 or LOC100023606 or ENSMODG00000046744 or LOC100010820 | 9694844
HMR_1160 | 5-oxo-12(R)-hydroxy-eicosa-(8E,10E,14Z)-trienoyl-CoA + AMP + PPi <-> 6,7-dihydro-5-oxo-LTB4 + ATP + CoA | peroxisome | 6.2.1.3 | LOC100025546 or SLC27A2 or ACSL1 or ACSL5 or ACSL4 or ACSBG1 or ACSL3 or MEIKIN or ENSMODG00000049985 | 9784915
HMR_1161 | 5-oxo-12(R)-hydroxy-eicosa-(8E,10E,14Z)-trienoyl-CoA + O2 -> 5-oxo-12(R)-hydroxy-eicosa-(2E,8E,10E,14Z)-tetraenoyl-CoA + H2O2 | mitochondria | 1.3.3.6 | ACOX3 or ACOX1 | 7649996
HMR_1163 | 5-oxo-12(R)-hydroxy-eicosa-(2E,8E,10E,14Z)-tetraenoyl-CoA + H2O -> 3(S),12(R)-dihydroxy-5-oxo-eicosa-(8E,10E,14Z)-trienoyl-CoA | mitochondria | 4.2.1.17 | EHHADH and ECHS1 and HADHA | 7649996
HMR_1165 | 3(S),12(R)-dihydroxy-5-oxo-eicosa-(8E,10E,14Z)-trienoyl-CoA + NAD+ -> 3,5-dioxo-12(R)-hydroxy-eicosa-(8E,10E,14Z)-trienoyl-CoA + H+ + NADH | mitochondria | 1.1.1.35, 1.1.1.211 | HADHA and HADH and HSD17B10 | 7649996
HMR_1167 | 3,5-dioxo-12(R)-hydroxy-eicosa-(8E,10E,14Z)-trienoyl-CoA + CoA -> 3-oxo-10(R)-hydroxy-octadeca-(6E,8E,12Z)-trienoyl-CoA + acetyl-CoA | mitochondria | 2.3.1.16, 1.1.1.211 | ACAA2 and HADHB and HADHA | 7649996
HMR_1170 | 3-oxo-10(R)-hydroxy-octadeca-(6E,8E,12Z)-trienoyl-CoA + H2O -> 3-oxo-10(R)-hydroxy-octadeca-(6E,8E,12Z)-trienoate + CoA + H+ | mitochondria | 3.1.2.2 | LOC100024487 or LOC100023136 or ACOT7 | 11673457
HMR_1162 | 5-oxo-12(R)-hydroxy-eicosa-(8E,10E,14Z)-trienoyl-CoA + O2 -> 5-oxo-12(R)-hydroxy-eicosa-(2E,8E,10E,14Z)-tetraenoyl-CoA + H2O2 | peroxisome | 1.3.3.6 | ACOX3 or ACOX1 | 7649996
HMR_1164 | 5-oxo-12(R)-hydroxy-eicosa-(2E,8E,10E,14Z)-tetraenoyl-CoA + H2O -> 3(S),12(R)-dihydroxy-5-oxo-eicosa-(8E,10E,14Z)-trienoyl-CoA | peroxisome | 4.2.1.17 | EHHADH and ECI2 and HADHA and ECI1 | 7649996
HMR_1166 | 3(S),12(R)-dihydroxy-5-oxo-eicosa-(8E,10E,14Z)-trienoyl-CoA + NAD+ -> 3,5-dioxo-12(R)-hydroxy-eicosa-(8E,10E,14Z)-trienoyl-CoA + H+ + NADH | peroxisome | 1.1.1.35, 1.1.1.211 | EHHADH and HSD17B4 and ACAA1 | 7649996
HMR_1168 | 3,5-dioxo-12(R)-hydroxy-eicosa-(8E,10E,14Z)-trienoyl-CoA + CoA -> 3-oxo-10(R)-hydroxy-octadeca-(6E,8E,12Z)-trienoyl-CoA + acetyl-CoA | peroxisome | 2.3.1.16 | MYO5B and ACAA1 | 7649996
HMR_1171 | 3-oxo-10(R)-hydroxy-octadeca-(6E,8E,12Z)-trienoyl-CoA + H2O -> 3-oxo-10(R)-hydroxy-octadeca-(6E,8E,12Z)-trienoate + CoA + H+ | peroxisome | 3.1.2.2 | LOC100024487 or LOC100023136 or ACOT7 | 11673457
HMR_1186 | 5-oxo-(6E)-12-epi-LTB4 <-> 5-oxo-12-HETE | cytosol | - | - | 1326548, 7929234
HMR_1190 | 5-oxo-(6E)-12-epi-LTB4 + H+ + NADPH <-> 6-trans-12-epi-LTB4 + NADP+ | cytosol | 1.1.1.184 | LOC100026196 or DHRS4 or LOC103103279 or LOC100011195 or ENSMODG00000021047 or ENSMODG00000025396 or ENSMODG00000045811 or ENSMODG00000050855 | 9694844
HMR_1191 | 5-oxo-(6E)-12-epi-LTB4 + H+ + NADPH <-> 6-trans-12-epi-LTB4 + NADP+ | mitochondria | 1.1.1.184 | LOC100026196 or DHRS4 or LOC103103279 or LOC100011195 or ENSMODG00000021047 or ENSMODG00000025396 or ENSMODG00000045811 or ENSMODG00000050855 | 9694844
HMR_1192 | 5-oxo-(6E)-12-epi-LTB4 + H+ + NADPH <-> 6-trans-12-epi-LTB4 + NADP+ | peroxisome | 1.1.1.184 | LOC100026196 or DHRS4 or LOC103103279 or LOC100011195 or ENSMODG00000021047 or ENSMODG00000025396 or ENSMODG00000045811 or ENSMODG00000050855 | 9694844
HMR_1193 | 5-oxo-(6E)-12-epi-LTB4 + H+ + NADPH <-> 6,7-dihydro-5-oxo-12-epi-LTB4 + NADP+ | cytosol | 1.14.14.1 | ENSMODG00000000796 or ENSMODG00000000829 or LOC100023582 or CYP19A1 or CYP2D6 or CYPIIF2 or LOC100018858 or LOC100018927 or LOC100018958 or LOC100018994 or CYP1B1 or LOC100029908 or LOC100015828 or LOC100013359 or LOC100013399 or LOC100011399 or LOC100013446 or LOC100013494 or CYP2U1 or ENSMODG00000044972 or LOC100023606 or ENSMODG00000046744 or LOC100010820 | 9694844
HMR_1197 | 6,7-dihydro-12-epi-LTB4 + NADP+ <-> 6,7-dihydro-5-oxo-12-epi-LTB4 + H+ + NADPH | cytosol | - | - | -
HMR_1200 | 5-oxo-12(S)-hydroxy-eicosa-(8E,10E,14Z)-trienoyl-CoA + AMP + PPi <-> 6,7-dihydro-5-oxo-12-epi-LTB4 + ATP + CoA | cytosol | 6.2.1.3 | LOC100025546 or SLC27A2 or ACSL1 or ACSL5 or ACSL4 or ACSBG1 or ACSL3 or MEIKIN or ENSMODG00000049985 | 9784915
HMR_1194 | 5-oxo-(6E)-12-epi-LTB4 + H+ + NADPH <-> 6,7-dihydro-5-oxo-12-epi-LTB4 + NADP+ | mitochondria | 1.14.14.1 | ENSMODG00000000796 or ENSMODG00000000829 or LOC100023582 or CYP19A1 or CYP2D6 or CYPIIF2 or LOC100018858 or LOC100018927 or LOC100018958 or LOC100018994 or CYP1B1 or LOC100029908 or LOC100015828 or LOC100013359 or LOC100013399 or LOC100011399 or LOC100013446 or LOC100013494 or CYP2U1 or ENSMODG00000044972 or LOC100023606 or ENSMODG00000046744 or LOC100010820 | 9694844
HMR_1198 | 6,7-dihydro-12-epi-LTB4 + NADP+ <-> 6,7-dihydro-5-oxo-12-epi-LTB4 + H+ + NADPH | mitochondria | - | - | -
HMR_1201 | 5-oxo-12(S)-hydroxy-eicosa-(8E,10E,14Z)-trienoyl-CoA + AMP + PPi <-> 6,7-dihydro-5-oxo-12-epi-LTB4 + ATP + CoA | mitochondria | 6.2.1.3 | LOC100025546 or SLC27A2 or ACSL1 or ACSL5 or ACSL4 or ACSBG1 or ACSL3 or MEIKIN or ENSMODG00000049985 | 9784915
HMR_1195 | 5-oxo-(6E)-12-epi-LTB4 + H+ + NADPH <-> 6,7-dihydro-5-oxo-12-epi-LTB4 + NADP+ | endoplasmic reticulum | 1.14.14.1 | ENSMODG00000000796 or ENSMODG00000000829 or LOC100023582 or CYP19A1 or CYP2D6 or CYPIIF2 or LOC100018858 or LOC100018927 or LOC100018958 or LOC100018994 or CYP1B1 or LOC100029908 or LOC100015828 or LOC100013359 or LOC100013399 or LOC100011399 or LOC100013446 or LOC100013494 or CYP2U1 or ENSMODG00000044972 or LOC100023606 or ENSMODG00000046744 or LOC100010820 | 9694844
HMR_1202 | 5-oxo-12(S)-hydroxy-eicosa-(8E,10E,14Z)-trienoyl-CoA + AMP + PPi <-> 6,7-dihydro-5-oxo-12-epi-LTB4 + ATP + CoA | endoplasmic reticulum | 6.2.1.3 | LOC100025546 or SLC27A2 or ACSL1 or ACSL5 or ACSL4 or ACSBG1 or ACSL3 or MEIKIN or ENSMODG00000049985 | 9784915
HMR_1196 | 5-oxo-(6E)-12-epi-LTB4 + H+ + NADPH <-> 6,7-dihydro-5-oxo-12-epi-LTB4 + NADP+ | peroxisome | 1.14.14.1 | ENSMODG00000000796 or ENSMODG00000000829 or LOC100023582 or CYP19A1 or CYP2D6 or CYPIIF2 or LOC100018858 or LOC100018927 or LOC100018958 or LOC100018994 or CYP1B1 or LOC100029908 or LOC100015828 or LOC100013359 or LOC100013399 or LOC100011399 or LOC100013446 or LOC100013494 or CYP2U1 or ENSMODG00000044972 or LOC100023606 or ENSMODG00000046744 or LOC100010820 | 9694844
HMR_1199 | 6,7-dihydro-12-epi-LTB4 + NADP+ <-> 6,7-dihydro-5-oxo-12-epi-LTB4 + H+ + NADPH | peroxisome | - | - | -
HMR_1203 | 5-oxo-12(S)-hydroxy-eicosa-(8E,10E,14Z)-trienoyl-CoA + AMP + PPi <-> 6,7-dihydro-5-oxo-12-epi-LTB4 + ATP + CoA | peroxisome | 6.2.1.3 | LOC100025546 or SLC27A2 or ACSL1 or ACSL5 or ACSL4 or ACSBG1 or ACSL3 or MEIKIN or ENSMODG00000049985 | 9784915
HMR_1204 | 5-oxo-12(S)-hydroxy-eicosa-(8E,10E,14Z)-trienoyl-CoA + O2 -> 5-oxo-12(S)-hydroxy-eicosa-(2E,8E,10E,14Z)-tetraenoyl-CoA + H2O2 | mitochondria | 1.3.3.6 | ACOX3 or ACOX1 | 7649996
HMR_1206 | 5-oxo-12(S)-hydroxy-eicosa-(2E,8E,10E,14Z)-tetraenoyl-CoA + H2O -> 3(S),12(S)-dihydroxy-5-oxo-eicosa-(8E,10E,14Z)-trienoyl-CoA | mitochondria | 4.2.1.17 | EHHADH and ECHS1 and HADHA | 7649996
HMR_1208 | 3(S),12(S)-dihydroxy-5-oxo-eicosa-(8E,10E,14Z)-trienoyl-CoA + NAD+ -> 3,5-dioxo-12(S)-hydroxy-eicosa-(8E,10E,14Z)-trienoyl-CoA + H+ + NADH | mitochondria | 1.1.1.35, 1.1.1.211 | HADHA and HADH and HSD17B10 | 7649996
HMR_1210 | 3,5-dioxo-12(S)-hydroxy-eicosa-(8E,10E,14Z)-trienoyl-CoA + CoA -> 3-oxo-10(S)-hydroxy-octadeca-(6E,8E,12Z)-trienoyl-CoA + acetyl-CoA | mitochondria | 2.3.1.16, 1.1.1.211 | ACAA2 and HADHB and HADHA | 7649996
HMR_1212 | 3-oxo-10(S)-hydroxy-octadeca-(6E,8E,12Z)-trienoyl-CoA + H2O -> 3-oxo-10(S)-hydroxy-octadeca-(6E,8E,12Z)-trienoate + CoA + H+ | mitochondria | 3.1.2.2 | LOC100024487 or LOC100023136 or ACOT7 | 11673457
HMR_1205 | 5-oxo-12(S)-hydroxy-eicosa-(8E,10E,14Z)-trienoyl-CoA + O2 -> 5-oxo-12(S)-hydroxy-eicosa-(2E,8E,10E,14Z)-tetraenoyl-CoA + H2O2 | peroxisome | 1.3.3.6 | ACOX3 or ACOX1 | 7649996
HMR_1207 | 5-oxo-12(S)-hydroxy-eicosa-(2E,8E,10E,14Z)-tetraenoyl-CoA + H2O -> 3(S),12(S)-dihydroxy-5-oxo-eicosa-(8E,10E,14Z)-trienoyl-CoA | peroxisome | 4.2.1.17 | EHHADH and ECI2 and HADHA and ECI1 | 7649996
HMR_1209 | 3(S),12(S)-dihydroxy-5-oxo-eicosa-(8E,10E,14Z)-trienoyl-CoA + NAD+ -> 3,5-dioxo-12(S)-hydroxy-eicosa-(8E,10E,14Z)-trienoyl-CoA + H+ + NADH | peroxisome | 1.1.1.35, 1.1.1.211 | EHHADH and HSD17B4 and ACAA1 | 7649996
HMR_1211 | 3,5-dioxo-12(S)-hydroxy-eicosa-(8E,10E,14Z)-trienoyl-CoA + CoA -> 3-oxo-10(S)-hydroxy-octadeca-(6E,8E,12Z)-trienoyl-CoA + acetyl-CoA | peroxisome | 2.3.1.16 | MYO5B and ACAA1 | 7649996
HMR_1213 | 3-oxo-10(S)-hydroxy-octadeca-(6E,8E,12Z)-trienoyl-CoA + H2O -> 3-oxo-10(S)-hydroxy-octadeca-(6E,8E,12Z)-trienoate + CoA + H+ | peroxisome | 3.1.2.2 | LOC100024487 or LOC100023136 or ACOT7 | 11673457
HMR_1245 | 20-COOH-10,11-dihydro-LTB4 + NADP+ -> 20-COOH-LTB4 + H+ + NADPH | mitochondria | 1.1.1.184 | LOC100026196 or DHRS4 or LOC103103279 or LOC100011195 or ENSMODG00000021047 or ENSMODG00000025396 or ENSMODG00000045811 or ENSMODG00000050855 | 9862787, 8847485
HMR_1247 | 20-COOH-LTB4 + CoA + FAD + H2O + NAD+ -> 18-COOH-LTB4 + acetyl-CoA + FADH2 + H+ + NADH | mitochondria | - | - | -
HMR_1249 | 20-COOH-LTB4 + ATP + CoA <-> 20-CoA-20-oxo-LTB4 + AMP + PPi | mitochondria | 6.2.1.3 | LOC100025546 or SLC27A2 or ACSL1 or ACSL5 or ACSL4 or ACSBG1 or ACSL3 or MEIKIN or ENSMODG00000049985 | 9784915
HMR_1253 | 20-CoA-20-oxo-LTB4 + O2 -> (18E)-20-oxo-20-CoA-LTB4 + H2O2 | mitochondria | 1.3.3.6 | ACOX3 or ACOX1 | 12054595
HMR_1255 | (18E)-20-oxo-20-CoA-LTB4 + H2O -> 20-CoA-20-oxo-18r-hydroxy-LTB4 | mitochondria | 4.2.1.17 | EHHADH and ECHS1 and HADHA | 12054595
HMR_1257 | 20-CoA-20-oxo-18r-hydroxy-LTB4 + NAD+ -> 18,20-dioxo-20-CoA-LTB4 + H+ + NADH | mitochondria | 1.1.1.35, 1.1.1.211 | HADHA and HADH and HSD17B10 | 12054595
HMR_1259 | 18,20-dioxo-20-CoA-LTB4 + CoA -> 18-CoA-18-oxo-dinor-LTB4 + acetyl-CoA | mitochondria | 2.3.1.16, 1.1.1.211 | ACAA2 and HADHB and HADHA | 12054595
HMR_1261 | 18-CoA-18-oxo-dinor-LTB4 + H2O -> CoA + H+ + omega-carboxy-trinor-LTB4 | mitochondria | 3.1.2.2 | LOC100024487 or LOC100023136 or ACOT7 | 11673457
HMR_1246 | 20-COOH-10,11-dihydro-LTB4 + NADP+ -> 20-COOH-LTB4 + H+ + NADPH | peroxisome | 1.1.1.184 | LOC100026196 or DHRS4 or LOC103103279 or LOC100011195 or ENSMODG00000021047 or ENSMODG00000025396 or ENSMODG00000045811 or ENSMODG00000050855 | 9862787, 8847485
HMR_1251 | 20-COOH-LTB4 + ATP + CoA <-> 20-CoA-20-oxo-LTB4 + AMP + PPi | peroxisome | 6.2.1.3 | LOC100025546 or SLC27A2 or ACSL1 or ACSL5 or ACSL4 or ACSBG1 or ACSL3 or MEIKIN or ENSMODG00000049985 | 9784915
HMR_1254 | 20-CoA-20-oxo-LTB4 + O2 -> (18E)-20-oxo-20-CoA-LTB4 + H2O2 | peroxisome | 1.3.3.6 | ACOX3 or ACOX1 | 12054595
HMR_1256 | (18E)-20-oxo-20-CoA-LTB4 + H2O -> 20-CoA-20-oxo-18r-hydroxy-LTB4 | peroxisome | 4.2.1.17 | EHHADH and ECI2 and HADHA and ECI1 | 12054595
HMR_1258 | 20-CoA-20-oxo-18r-hydroxy-LTB4 + NAD+ -> 18,20-dioxo-20-CoA-LTB4 + H+ + NADH | peroxisome | 1.1.1.35, 1.1.1.211 | EHHADH and HSD17B4 and ACAA1 | 12054595
HMR_1260 | 18,20-dioxo-20-CoA-LTB4 + CoA -> 18-CoA-18-oxo-dinor-LTB4 + acetyl-CoA | peroxisome | 2.3.1.16 | MYO5B and ACAA1 | 12054595
HMR_1262 | 18-CoA-18-oxo-dinor-LTB4 + H2O -> CoA + H+ + omega-carboxy-trinor-LTB4 | peroxisome | 3.1.2.2 | LOC100024487 or LOC100023136 or ACOT7 | 11673457
HMR_1250 | 20-COOH-LTB4 + ATP + CoA <-> 20-CoA-20-oxo-LTB4 + AMP + PPi | endoplasmic reticulum | 6.2.1.3 | LOC100025546 or SLC27A2 or ACSL1 or ACSL5 or ACSL4 or ACSBG1 or ACSL3 or MEIKIN or ENSMODG00000049985 | 9784915
HMR_1265 | 10,11-dihydro-LTB4-CoA + AMP + PPi <-> 10,11-dihydro-LTB4 + ATP + CoA | endoplasmic reticulum | 6.2.1.3 | LOC100025546 or SLC27A2 or ACSL1 or ACSL5 or ACSL4 or ACSBG1 or ACSL3 or MEIKIN or ENSMODG00000049985 | 9784915
HMR_1235 | 10,11-dihydro-LTB4 + H+ + NADPH + O2 -> 20-OH-10,11-dihydro-LTB4 + H2O + NADP+ | endoplasmic reticulum | 1.14.13.30 | LOC100013359 or CYP4F22 or LOC100013399 or LOC100011399 or LOC100013446 or LOC100013494 | 9862787, 8244977
HMR_1237 | 20-OH-10,11-dihydro-LTB4 + H+ + NADPH + O2 -> 10,11-dihydro-20-dihydroxy-LTB4 + H2O + NADP+ | endoplasmic reticulum | 1.14.13.30 | LOC100013359 or CYP4F22 or LOC100013399 or LOC100011399 or LOC100013446 or LOC100013494 | 9862787, 8244977
HMR_1239 | 10,11-dihydro-20-dihydroxy-LTB4 + H+ + NADPH + O2 -> 10,11-dihydro-20-trihydroxy-LTB4 + H2O + NADP+ | endoplasmic reticulum | 1.14.13.30 | LOC100013359 or CYP4F22 or LOC100013399 or LOC100011399 or LOC100013446 or LOC100013494 | 9862787, 8244977
HMR_1270 | 10,11-dihydro-LTB4-CoA + O2 -> 5(S),12(R)-dihydroxy-eicosa-2,8-trans-6,14-cis-tetraenoyl-CoA + H2O2 | mitochondria | 1.3.3.6 | ACOX3 or ACOX1 | 11368003, 9862787
HMR_1272 | 5(S),12(R)-dihydroxy-eicosa-2,8-trans-6,14-cis-tetraenoyl-CoA + H2O -> 3(S),5(S),12(R)-trihydroxy-eicosa-8-trans-6,14-cis-trienoyl-CoA | mitochondria | 4.2.1.17 | EHHADH and ECHS1 and HADHA | 11368003, 9862787
HMR_1274 | 3(S),5(S),12(R)-trihydroxy-eicosa-8-trans-6,14-cis-trienoyl-CoA + NAD+ -> 3-oxo-5(S),12(R)-dihydroxy-eicosa-8-trans-6,14-cis-trienoyl-CoA + H+ + NADH | mitochondria | 1.1.1.35, 1.1.1.211 | HADHA and HADH and HSD17B10 | 11368003, 9862787
HMR_1276 | 3-oxo-5(S),12(R)-dihydroxy-eicosa-8-trans-6,14-cis-trienoyl-CoA + CoA -> 3(S),10(R)-OH-octadeca-6-trans-4,12-cis-trienoyl-CoA + acetyl-CoA | mitochondria | 2.3.1.16, 1.1.1.211 | ACAA2 and HADHB and HADHA | 9862787, 11368003
HMR_1278 | 3(S),10(R)-OH-octadeca-6-trans-4,12-cis-trienoyl-CoA + H2O -> 3(S),10(R)-OH-octadeca-6-trans-4,12-cis-trienoate + CoA + H+ | mitochondria | 3.1.2.2 | LOC100024487 or LOC100023136 or ACOT7 | 11673457
HMR_1271 | 10,11-dihydro-LTB4-CoA + O2 -> 5(S),12(R)-dihydroxy-eicosa-2,8-trans-6,14-cis-tetraenoyl-CoA + H2O2 | peroxisome | 1.3.3.6 | ACOX3 or ACOX1 | 11368003, 9862787
HMR_1273 | 5(S),12(R)-dihydroxy-eicosa-2,8-trans-6,14-cis-tetraenoyl-CoA + H2O -> 3(S),5(S),12(R)-trihydroxy-eicosa-8-trans-6,14-cis-trienoyl-CoA | peroxisome | 4.2.1.17 | EHHADH and ECI2 and HADHA and ECI1 | 11368003, 9862787
HMR_1275 | 3(S),5(S),12(R)-trihydroxy-eicosa-8-trans-6,14-cis-trienoyl-CoA + NAD+ -> 3-oxo-5(S),12(R)-dihydroxy-eicosa-8-trans-6,14-cis-trienoyl-CoA + H+ + NADH | peroxisome | 1.1.1.35, 1.1.1.211 | EHHADH and HSD17B4 and ACAA1 | 11368003, 9862787
HMR_1277 | 3-oxo-5(S),12(R)-dihydroxy-eicosa-8-trans-6,14-cis-trienoyl-CoA + CoA -> 3(S),10(R)-OH-octadeca-6-trans-4,12-cis-trienoyl-CoA + acetyl-CoA | peroxisome | 2.3.1.16 | MYO5B and ACAA1 | 9862787, 11368003
HMR_1279 | 3(S),10(R)-OH-octadeca-6-trans-4,12-cis-trienoyl-CoA + H2O -> 3(S),10(R)-OH-octadeca-6-trans-4,12-cis-trienoate + CoA + H+ | peroxisome | 3.1.2.2 | LOC100024487 or LOC100023136 or ACOT7 | 11673457
HMR_1287 | H+ + leukotriene E4 + NADPH + O2 -> 20-hydroxy-LTE4 + H2O + NADP+ | peroxisome | 1.14.13.34 | - | 12054595
HMR_1288 | 20-hydroxy-LTE4 + NAD+ -> 20-oxo-LTE4 + H+ + NADH | peroxisome | 1.1.1.1 | ADHFE1 or LOC100015858 or LOC100015889 or ENSMODG00000025138 | 12054595
HMR_1289 | 20-oxo-LTE4 + H2O + NAD+ -> 20-COOH-LTE4 + 2 H+ + NADH | peroxisome | 1.2.1.3 | ENSMODG00000000455 or ALDH7A1 or ALDH9A1 or ALDH3A2 or ALDH2 or ALDH1B1 | 12054595
HMR_1290 | 20-COOH-LTE4-CoA + AMP + PPi <-> 20-COOH-LTE4 + ATP + CoA | peroxisome | 6.2.1.3 | LOC100025546 or SLC27A2 or ACSL1 or ACSL5 or ACSL4 or ACSBG1 or ACSL3 or MEIKIN or ENSMODG00000049985 | 9784915
HMR_1291 | 20-COOH-LTE4-CoA + O2 -> (18E)-20-oxo-20-CoA-LTE4 + H2O2 | peroxisome | 1.3.3.6 | ACOX3 or ACOX1 | 12054595
HMR_1292 | (18E)-20-oxo-20-CoA-LTE4 + H2O -> 18(R)-hydroxy-20-oxo-20-CoA-LTE4 | peroxisome | 4.2.1.17 | EHHADH and ECI2 and HADHA and ECI1 | 12054595
HMR_1293 | 18(R)-hydroxy-20-oxo-20-CoA-LTE4 + NAD+ -> 20-COOH-18-oxo-LTE4-CoA + H+ + NADH | peroxisome | 1.1.1.35, 1.1.1.211 | EHHADH and HSD17B4 and ACAA1 | 12054595
HMR_1294 | 20-COOH-18-oxo-LTE4-CoA + CoA -> acetyl-CoA + omega-COOH-dinor-LTE4-CoA | peroxisome | 2.3.1.16 | MYO5B and ACAA1 | 12054595
HMR_1295 | 18-COOH-LTE4 + CoA + H+ <-> H2O + omega-COOH-dinor-LTE4-CoA | peroxisome | 3.1.2.2 | LOC100024487 or LOC100023136 or ACOT7 | 11673457
HMR_1296 | O2 + omega-COOH-dinor-LTE4-CoA -> 18-COOH-(16E)-dinor-LTE5-CoA + H2O2 | peroxisome | 1.3.3.6 | ACOX3 or ACOX1 or ENSMODG00000019611 or ACAA1 | 12054595
HMR_1297 | 18-COOH-(15E)-dinor-LTE4-CoA + NADP+ <-> 18-COOH-(16E)-dinor-LTE5-CoA + H+ + NADPH | peroxisome | 1.3.1.34 | DECR1 or DECR2 | 12054595
HMR_1298 | 16e-18-oxo-18-CoA-dinor-LTE4 <-> 18-COOH-(15E)-dinor-LTE4-CoA | peroxisome | 5.3.3.8 | EHHADH and ECI2 and HADHA and ECI1 | 12054595
HMR_1299 | 16e-18-oxo-18-CoA-dinor-LTE4 + H2O -> 16(S)-hydroxy-18-oxo-18-CoA-LTE4 | peroxisome | 4.2.1.17 | EHHADH and ECI2 and HADHA and ECI1 | 12054595
HMR_1300 | 16(S)-hydroxy-18-oxo-18-CoA-LTE4 + NAD+ -> 16,18-oxo-18-CoA-dinor-LTE4 + H+ + NADH | peroxisome | 1.1.1.35, 1.1.1.211 | EHHADH and HSD17B4 and ACAA1 | 12054595
HMR_1301 | 16e-18-oxo-18-CoA-dinor-LTE4 + CoA + H2O -> acetyl-CoA + 5 H+ + omega-COOH-tetranor-LTE3-CoA | peroxisome | 2.3.1.16 | MYO5B and ACAA1 | -
HMR_1302 | H+ + H2O + omega-COOH-tetranor-LTE3-CoA -> CoA + omega-COOH-tetranor-LTE3 | peroxisome | 3.1.2.27, 2.3.1.65 | ACOT8 or LOC100023136 | -
HMR_1303 | 3 H+ + O2 + omega-COOH-tetranor-LTE3-CoA -> (13E)-tetranor-16-oxo-16-CoA-LTE4 + H2O2 | peroxisome | 1.3.3.6 | ACOX3 or ACOX1 | -
HMR_1304 | (13E)-tetranor-16-oxo-16-CoA-LTE4 + H2O -> (13E)-tetranor-16-carboxy-LTE4 + CoA + H+ | peroxisome | 3.1.2.2 | LOC100024487 or LOC100023136 or ACOT7 | 11673457